AGORA2 Klebsiella oxytoca ERR2221335: Thiamine metabolism
Organism: Klebsiella oxytoca ERR2221335
9 reactions and 10 genes.
Reactions are grouped by the subsystem they have in other AGORA2 strains.

1. 4-amino-5-hydroxymethyl-2-methylpyrimidine synthetase
   5-amino-1-(5-phospho-D-ribosyl)imidazole + H2O → 4-Amino-5-hydroxymethyl-2-methylpyrimidine + glycolaldehyde + 0.5 O2 + phosphate  (cytoplasm)
   Genes: ERR2221335.contigs.RAST.CDS.173

2. hydroxymethylpyrimidine kinase (ATP), EC 2.7.1.49
   4-Amino-5-hydroxymethyl-2-methylpyrimidine + ATP → 4-Amino-2-methyl-5-phosphomethylpyrimidine + ADP + H+  (cytoplasm)
   Genes: ERR2221335.contigs.RAST.CDS.2221

3. phosphomethylpyrimidine kinase, EC 2.7.4.7
   4-Amino-2-methyl-5-phosphomethylpyrimidine + ATP → 2-Methyl-4-amino-5-hydroxymethylpyrimidine diphosphate + ADP  (cytoplasm)
   Genes: ERR2221335.contigs.RAST.CDS.2221

4. thiamine-phosphate diphosphorylase, EC 2.5.1.3
   2-Methyl-4-amino-5-hydroxymethylpyrimidine diphosphate + 4-Methyl-5-(2-phosphoethyl)-thiazole + H+ → Diphosphate + Thiamin monophosphate  (cytoplasm)
   Genes: ERR2221335.contigs.RAST.CDS.174

5. thiamine-phosphate kinase, EC 2.7.4.16
   ATP + Thiamin monophosphate → ADP + Thiamine diphosphate  (cytoplasm)
   Genes: ERR2221335.contigs.RAST.CDS.4518

6. 4-amino-2-methyl-5-phosphomethylpyrimidine synthetase
   5-amino-1-(5-phospho-D-ribosyl)imidazole + H2O + NAD+ → 4-Amino-2-methyl-5-phosphomethylpyrimidine + 2 Formate + 3 H+ + NADH  (cytoplasm)

7. hydroxyethylthiazole kinase, EC 2.7.1.50
   4-Methyl-5-(2-hydroxyethyl)-thiazole + ATP → 4-Methyl-5-(2-phosphoethyl)-thiazole + ADP + H+  (cytoplasm)
   Genes: ERR2221335.contigs.RAST.CDS.2220

8. thiazole phosphate synthesis
   ATP + L-cysteine + 1-deoxy-D-xylulose 5-phosphate + L-tyrosine → 4-Hydroxy-benzyl alcohol + 4-Methyl-5-(2-phosphoethyl)-thiazole + L-alanine + AMP + CO2 + H2O + H+ + Diphosphate  (cytoplasm)
   Genes: unknown gene and ERR2221335.contigs.RAST.CDS.176 and ERR2221335.contigs.RAST.CDS.3725 and ERR2221335.contigs.RAST.CDS.177 and ERR2221335.contigs.RAST.CDS.175 and unknown gene

9. thiamine kinase, EC 2.7.1.89
   ATP + Thiamin → ADP + H+ + Thiamin monophosphate  (cytoplasm)
   Genes: ERR2221335.contigs.RAST.CDS.203